MapMan bin: Phytohormone action > abscisic acid > biosynthesis
Species: Daucus carota
Database: MapMan bin assignment (PLAZA 5.0)
Identifier: 11.1.1
Parent bin: Phytohormone action > abscisic acid
Child terms with annotated genes: Phytohormone action > abscisic acid > biosynthesis > zeaxanthin epoxidase (ABA1) (2); Phytohormone action > abscisic acid > biosynthesis > neoxanthin synthase (ABA4) (2); Phytohormone action > abscisic acid > biosynthesis > neoxanthin cleavage protein (8); Phytohormone action > abscisic acid > biosynthesis > xanthoxin oxidase (ABA2) (1); Phytohormone action > abscisic acid > biosynthesis > xanthoxin oxidase molybdopterin sulfurase (ABA3) (1); Phytohormone action > abscisic acid > biosynthesis > abscisic aldehyde oxidase (2)

Phytohormone action > abscisic acid > biosynthesis > zeaxanthin epoxidase (ABA1) (2):
DCAR_015695, DCAR_025735

Phytohormone action > abscisic acid > biosynthesis > neoxanthin synthase (ABA4) (2):
DCAR_017191, DCAR_025914

Phytohormone action > abscisic acid > biosynthesis > neoxanthin cleavage protein (8):
- DCAR_002269
- DCAR_003908
- DCAR_004826
- DCAR_013799
- DCAR_017563
- DCAR_019639
- DCAR_021059
- DCAR_027908

Phytohormone action > abscisic acid > biosynthesis > xanthoxin oxidase (ABA2) (1):
- DCAR_005308

Phytohormone action > abscisic acid > biosynthesis > xanthoxin oxidase molybdopterin sulfurase (ABA3) (1):
DCAR_009644

Phytohormone action > abscisic acid > biosynthesis > abscisic aldehyde oxidase (2):
DCAR_022905, DCAR_031841
